# Naphthalene degradation - Ralstonia pseudosolanacearum GMI1000
KEGG pathway rso00626
Organism: Ralstonia pseudosolanacearum GMI1000 (Prokaryotes > Bacteria > Betaproteobacteria > Ralstonia)
The steps and any description are KEGG's general ones. This genome's genes are matched to them by orthology.
Class: Metabolism > Xenobiotics biodegradation and metabolism

Salicylate degradation, salicylate => gentisate (module M00638, complete in this genome)
1. Salicylate => 2,5-Dihydroxybenzoate. Salicylate + NADH + Oxygen + H+ <=> 2,5-Dihydroxybenzoate + NAD+ + H2O (R07709, EC 1.14.13.172). Catalysed by naphthalene 1,2-dioxygenase ferredoxin component: nagAb (RSc1088); naphthalene 1,2-dioxygenase ferredoxin reductase component: nagAa (RSc1091); salicylate 5-hydroxylase large subunit: nagG (RSc1090); salicylate 5-hydroxylase small subunit: nagH (RSc1089). Alternatively: Salicylate + NADPH + Oxygen + H+ <=> 2,5-Dihydroxybenzoate + NADP+ + H2O (R07710, EC 1.14.13.172). Catalysed by naphthalene 1,2-dioxygenase ferredoxin component: nagAb; naphthalene 1,2-dioxygenase ferredoxin reductase component: nagAa; salicylate 5-hydroxylase large subunit: nagG; salicylate 5-hydroxylase small subunit: nagH.

Further reactions
* Naphthalene => cis-1,2-Dihydronaphthalene-1,2-diol. Naphthalene + Oxygen + NADH + H+ <=> cis-1,2-Dihydronaphthalene-1,2-diol + NAD+ (R02968, EC 1.14.12.12). Catalysed by naphthalene 1,2-dioxygenase ferredoxin component: nagAb; naphthalene 1,2-dioxygenase ferredoxin reductase component: nagAa.
* 1-Methylnaphthalene => cis-1,2-Dihydroxy-1,2-dihydro-8-methylnaphthalene. 1-Methylnaphthalene + Oxygen + NADH + H+ <=> cis-1,2-Dihydroxy-1,2-dihydro-8-methylnaphthalene + NAD+ (R06909, EC 1.14.12.12). Catalysed by naphthalene 1,2-dioxygenase ferredoxin component: nagAb; naphthalene 1,2-dioxygenase ferredoxin reductase component: nagAa.
* 1-Hydroxymethylnaphthalene => 1-Naphthaldehyde. 1-Hydroxymethylnaphthalene + NAD+ <=> 1-Naphthaldehyde + NADH + H+ (R06917, EC 1.1.1.1). Catalysed by S-(hydroxymethyl)glutathione dehydrogenase / alcohol dehydrogenase: adhC2 (RSc0605), adhC1 (RSp0069); alcohol dehydrogenase, propanol-preferring: RSc0181, adhA (RSc3130), RSc1505.
* (2-Naphthyl)methanol => 2-Naphthaldehyde. (2-Naphthyl)methanol + NAD+ <=> 2-Naphthaldehyde + NADH + H+ (R06927, EC 1.1.1.1). Catalysed by S-(hydroxymethyl)glutathione dehydrogenase / alcohol dehydrogenase: adhC2, adhC1; alcohol dehydrogenase, propanol-preferring: RSc0181, adhA, RSc1505.
* (2-Naphthyl)methanol => cis-1,2-Dihydroxy-1,2-dihydro-7-hydroxymethylnaphthalene. (2-Naphthyl)methanol + Oxygen + NADH + H+ <=> cis-1,2-Dihydroxy-1,2-dihydro-7-hydroxymethylnaphthalene + NAD+ (R06930, EC 1.14.12.12). Catalysed by naphthalene 1,2-dioxygenase ferredoxin component: nagAb; naphthalene 1,2-dioxygenase ferredoxin reductase component: nagAa.
* 2-Methylnaphthalene => cis-1,2-Dihydroxy-1,2-dihydro-7-methylnaphthalene. 2-Methylnaphthalene + Oxygen + NADH + H+ <=> cis-1,2-Dihydroxy-1,2-dihydro-7-methylnaphthalene + NAD+ (R06937, EC 1.14.12.12). Catalysed by naphthalene 1,2-dioxygenase ferredoxin component: nagAb; naphthalene 1,2-dioxygenase ferredoxin reductase component: nagAa.

Modules complete in this genome
* Salicylate degradation, salicylate => gentisate (M00638)
